A KEGG organism pathway
Organism: Pseudemcibacter aquimaris (Prokaryotes > Bacteria > Alphaproteobacteria > Pseudemcibacter)
Genes are placed on KEGG's reference pathway by orthology. The organism may not use every step.

Reactions:
  Succinate + Quinone => Fumarate + Hydroquinone. Quinone + Succinate <=> Hydroquinone + Fumarate (R02164, EC 1.3.5.1). Catalysed by succinate dehydrogenase flavoprotein subunit: sdhA (KW060_00375); succinate dehydrogenase iron-sulfur subunit: KW060_00370; succinate dehydrogenase cytochrome b subunit: sdhC (KW060_00385); succinate dehydrogenase membrane anchor subunit: sdhD (KW060_00380).
  Ubiquinone + NADH + H+ => Ubiquinol + NAD+. Ubiquinone + NADH + H+ + 4 H+ <=> Ubiquinol + NAD+ + 4 H+ (R11945, EC 7.1.1.2). Catalysed by NADH-quinone oxidoreductase subunit A: KW060_05315; NADH-quinone oxidoreductase subunit B: KW060_05320; NADH-quinone oxidoreductase subunit C: KW060_05325; NADH-quinone oxidoreductase subunit D: KW060_05330; NADH-quinone oxidoreductase subunit E: nuoE (KW060_05335); NADH-quinone oxidoreductase subunit F: nuoF (KW060_05340); NADH-quinone oxidoreductase subunit G: nuoG (KW060_05345); NADH-quinone oxidoreductase subunit H: nuoH (KW060_05350); NADH-quinone oxidoreductase subunit I: nuoI (KW060_05355); NADH-quinone oxidoreductase subunit J: KW060_05360; NADH-quinone oxidoreductase subunit K: nuoK (KW060_05365); NADH-quinone oxidoreductase subunit L: nuoL (KW060_05370); NADH-quinone oxidoreductase subunit M: KW060_05375; NADH-quinone oxidoreductase subunit N: nuoN (KW060_05380).

Other genes on the map:
  petA (KW060_06010): ubiquinol-cytochrome c reductase iron-sulfur subunit [K00411; EC 7.1.1.8]
  KW060_06015: cytochrome b N-terminal domain-containing protein [K00412]
  KW060_06020: cytochrome c1 [K00413]
  KW060_02340: heme o synthase [K02257; EC 2.5.1.141]
  KW060_02350: cytochrome c oxidase subunit 3 [K02276; EC 7.1.1.9]
  ctaD (KW060_02335): cytochrome c oxidase subunit I [K02274; EC 7.1.1.9]
  coxB (KW060_02330): cytochrome c oxidase subunit II [K02275; EC 7.1.1.9]
  KW060_02345: cytochrome c oxidase assembly protein [K02258]
  KW060_06275: COX15/CtaA family protein [K02259; EC 1.17.99.9]
  ccoN (KW060_01920): cytochrome-c oxidase, cbb3-type subunit I [K00404; EC 7.1.1.9]
  ccoO (KW060_01915): cytochrome-c oxidase, cbb3-type subunit II [K00405]
  KW060_01910: cbb3-type cytochrome c oxidase subunit 3 [K00407]
  ccoP (KW060_01905): cytochrome-c oxidase, cbb3-type subunit III [K00406]
  KW060_00835: cytochrome c family protein [K08738]
  KW060_04955: cytochrome c family protein [K08738]
  atpA (KW060_14585): F0F1 ATP synthase subunit alpha [K02111; EC 7.1.2.2, 7.2.2.1]
  atpD (KW060_14575): F0F1 ATP synthase subunit beta [K02112; EC 7.1.2.2, 7.2.2.1]
  KW060_14580: F0F1 ATP synthase subunit gamma [K02115]
  KW060_14590: F0F1 ATP synthase subunit delta [K02113]
  KW060_14570: F0F1 ATP synthase subunit epsilon [K02114]
  KW060_02410: F0F1 ATP synthase subunit A [K02108]
  KW060_02420: hypothetical protein [K02109]
  KW060_02425: hypothetical protein [K02109]
  KW060_02415: F0F1 ATP synthase subunit C [K02110]
  ppa (KW060_02085): inorganic diphosphatase [K01507; EC 3.6.1.1]
  KW060_06550: RNA degradosome polyphosphate kinase [K00937; EC 2.7.4.1]

The pathway described above: Oxidative phosphorylation - Pseudemcibacter aquimaris
KEGG pathway paqi00190
Class: Metabolism > Energy metabolism

Modules complete in this genome:
  Cytochrome c oxidase, cbb3-type (M00156)
  NADH:quinone oxidoreductase, prokaryotes (M00144)
  Succinate dehydrogenase, prokaryotes (M00149)
  Cytochrome bc1 complex respiratory unit (M00151)
  Cytochrome c oxidase, prokaryotes (M00155)
  F-type ATPase, prokaryotes and chloroplasts (M00157)
